UNG: predicted functional interactions
Reactome functional interaction network. Organism: Homo sapiens.

UNG has a predicted functional interaction (classifier score) with NTHL1 (0.92), PCNA (0.94), RPA2 (0.91), SMUG1 (0.93).